Organism: Ceratitis capitata. Proteins placed by automatic annotation (unreviewed entries).

Other members. Genes: PTPS (W8C9E7), CCAP1982_LOCUS5700 (A0A811UIN9)

Pathway: tetrahydrobiopterin biosynthesis (cofactor biosynthesis) in Ceratitis capitata.
